Amyotrophic lateral sclerosis - Microcebus murinus (gray mouse lemur)
KEGG pathway mmur05014
Organism: Microcebus murinus (gray mouse lemur) (Eukaryotes > Animals > Mammals > Primates)
The steps and any description are KEGG's general ones. This genome's genes are matched to them by orthology.
Class: Human Diseases > Neurodegenerative disease

[Interactions and regulation (reference wiring, genes placed by orthology)]
  APAF1 activates CASP9.
  CASP9 activates CASP3/105880624 [CASP3].
  CASP1 activates BID.
  TARDBP inhibits ND1 group (ND1, ND2, ND3, ND4, ND4L, ND5, ND6, NDUFV1, NDUFV2, NDUFV3, NDUFA1, NDUFA2, NDUFA3, COXFA4, COXFA4L2, NDUFA5, NDUFA6, NDUFA7, NDUFA8, NDUFA9, NDUFA10, NDUFAB1, NDUFA11, NDUFA12, NDUFA13, NDUFB2, NDUFB3, NDUFB4, NDUFB5, NDUFB6, NDUFB7, NDUFB8, NDUFB9, NDUFB10, NDUFB11, NDUFS1, NDUFS2, NDUFS3, NDUFS4, NDUFS5, NDUFS6, NDUFS7, NDUFS8, NDUFC1, NDUFC2, 105879883 [NDUFA1], 109729268 [NDUFA1], 109731114 [NDUFA1], 105882326 [NDUFAB1], 105862787 [NDUFB9], 105881169 [NDUFS5], 109730487 [NDUFC1]).
  BCL2L1/105867140 [BCL2L1]/105870495 [BCL2L1] has lost its interaction with CYCS/105876468 [CYC]/105883029 [CYC].
  CYCS/105876468 [CYC]/105883029 [CYC] activates CASP9.
  BAX indirectly activates CYCS/105876468 [CYC]/105883029 [CYC].
  BAD indirectly activates CYCS/105876468 [CYC]/105883029 [CYC].
  BCL2 binds SOD1.
  SOD1 activates Superoxide/Hydrogen peroxide/Peroxynitrite.
  SOD1 inhibits BCL2, TOMM40/TOMM40L and VDAC1.
  SOD1 indirectly inhibits SDHA group (SDHA, SDHB, SDHC, SDHD, 105882171 [SDHC], 105863187 [SDHD]) and COX3 group (COX3, COX1, COX2, COX4I2, COX5A, COX5B, COX6A1, COX6A2, COX6B1, COX6B2, COX6C, COX7A2, COX7A2L, COX7A1, COX7B2, COX7B, COX7C, COX8A, 105871362 [COX4], 105858681 [COX5A], 105863327 [COX6B], 109729274 [COX6B], 109729382 [COX6C], 109729580 [COX6C], 109729728 [COX6C], 109730662 [COX6C], 109730744 [COX6C], 109730745 [COX6C], 109730976 [COX6C], 109730981 [COX6C], 109731077 [COX6C], 109731090 [COX6C], 109731316 [COX6C], 109729584 [COX7B]).
  Superoxide/Hydrogen peroxide/Peroxynitrite inhibits SLC1A2.
  BCL2 has lost its interaction with CYCS/105876468 [CYC]/105883029 [CYC].
  ALS2 binds RAC1.
  ALS2 has lost its interaction with RAB5A.
  NOS2 activates Nitric oxide.
  The complex of TBK1 + TANK activates SMCR8 by phosphorylation.
  The complex of TBK1 + TANK has lost its interaction with OPTN and SQSTM1.
  SQSTM1 has lost its interaction with MAP1LC3B group (MAP1LC3B, MAP1LC3C, MAP1LC3A, 105863722 [MAP1LC]).
  OPTN has lost its interaction with MAP1LC3B group.
  MTOR inhibits the complex of ULK1/ULK2 + ATG13 + RB1CC1 + ATG101 by phosphorylation.
  The complex of C9orf72 + WDR41 + SMCR8 activates RAB8A/RAB39B/105861454 [RAB8A].
  RAB1A has lost its interaction with C9orf72.
  C9orf72 has lost its interaction with the complex of ULK1/ULK2 + ATG13 + RB1CC1 + ATG101.
  AMBRA1 activates the complex of BECN1 + PIK3R4 + NRBF2 + PIK3C3 + ATG14 by phosphorylation.
  The complex of BECN1 + PIK3R4 + NRBF2 + PIK3C3 + ATG14 activates 1-Phosphatidyl-1D-myo-inositol 3-phosphate.
  1-Phosphatidyl-1D-myo-inositol 3-phosphate activates WIPI1/WIPI2.
  ATG2A/ATG2B binds WIPI1/WIPI2.
  SOD1 inhibits the complex of PSMA6 group (PSMA6, PSMA2, PSMA4, PSMA8, PSMA7, PSMA5, PSMA1, PSMA3, PSMB6, PSMB7, PSMB3, PSMB2, PSMB5, PSMB1, PSMB4, 105874909 [PSMA2]) + PSMC2 group (PSMC2, PSMC1, PSMC4, PSMC6, PSMC3, PSMC5, PSMD2, PSMD1, PSMD3, PSMD9, PSMD12, PSMD11, PSMD6, PSMD7, PSMD13, PSMD4, PSMD14, PSMD8, ADRM1, SEM1, 109730163 [PSMD6]) by phosphorylation.
  SOD1 has lost its interaction with PPP3CC group (PPP3CC, PPP3CA, PPP3CB, PPP3R1, PPP3R2).
  SOD1 inhibits DERL1.
  PPP3CC group has lost its interaction with TARDBP.
  TARDBP indirectly inhibits the complex of PSMA6 group + PSMC2 group.
  The complex of ULK1/ULK2 + ATG13 + ATG101 activates the complex of BECN1 + PIK3R4 + NRBF2 + PIK3C3 + ATG14 by phosphorylation.
  NCBP1 binds RNA.
  105872974 [NXF] binds RNA.
  ALYREF binds RNA.
  NXT1/NXT2/105878779 [NXT1_2] binds RNA.
  SRSF3/SRSF7 binds RNA.
  HDAC6 activates TARDBP by ubiquitination.
  TARDBP has lost its interaction with RNA.
  FUS has lost its interaction with RNA.
  ATXN2L/ATXN2 has lost its interaction with RNA.
  HNRNPA2B1 group (HNRNPA2B1, 105857075 [HNRNPA1_3], 105861651 [HNRNPA1_3], 105881736 [HNRNPA1_3]) has lost its interaction with RNA.
  L-Glutamate activates GRIA1 group (GRIA1, GRIA2, GRIN1, GRIN2A, GRIN2B, GRIN2C, GRIN2D).
  SOD1 inhibits HSPA5 by phosphorylation.
  HSPA5 inhibits ATF6, ERN1 and EIF2AK3 by phosphorylation.
  ERN1 activates XBP1 and TRAF2.
  TRAF2 activates MAP3K5 and 105862473 [CASP12].
  ATF6 induces expression of DDIT3.
  EIF2AK3 activates EIF2S1.
  EIF2S1 activates ATF4.
  ATF4 induces expression of DDIT3.
  CHCHD10 has lost its interaction with TARDBP.
  VAPB inhibits ATF6 by phosphorylation.
  TNF activates TNFRSF1A/TNFRSF1B.
  TNFRSF1A/TNFRSF1B activates DAXX.
  DAXX activates MAP3K5.
  MAP3K5 activates MAP2K3 and MAP2K6 by phosphorylation.
  MAP2K6 activates MAPK13 group (MAPK13, MAPK14, MAPK11, MAPK12) by phosphorylation.
  MAPK13 group phosphorylates NEFL, NEFM and NEFH.
  NEFH inhibits KIF5C group (KIF5C, KIF5A, KIF5B, KLC2, KLC3, KLC4, 105861075 [KLC]).
  NEFM inhibits KIF5C group.
  NEFL inhibits KIF5C group.
  MAP2K3 activates MAPK13 group by phosphorylation.
  NOS1 activates Nitric oxide.
  NRG1 group (NRG1, NRG2, NRG3, NRG4) has lost its interaction with ERBB4.
  Copper activates SOD1.
  SOD1 activates Hydrogen peroxide.
  GPX3 group (GPX3, GPX5, GPX6, GPX1, GPX8, GPX7, GPX2) activates H2O.
  CAT activates H2O.
  SOD1 activates Hydroxyl radical.
  Hydroxyl radical inhibits NEFL, NEFM and NEFH.
  SOD1 inhibits NEFL.
  PRPH binds NEFL, NEFM and NEFH.
  SOD1 inhibits the complex of HAP1 + DCTN1 group (DCTN1, DCTN2, DCTN3, DCTN4, DCTN5, DCTN6, ACTR1A, ACTR1B, ACTR10, 105860188 [ACTR10]) + DNAH8 group (DNAH8, DNAH14, DNAH17, DNAH1, DNAH11, DNAH6, DNAH2, DNAH7, DNAH9, DNAH10, DNAH3, DNAH5, DNALI1, DNAI1, DNAI2, DNAL1, DNAL4).

[Genes]
  SDHA (105876466): succinate dehydrogenase [ubiquinone] flavoprotein subunit, mitochondrial isoform X1 [K00234; EC 1.3.5.1]
  SDHB (105870472): succinate dehydrogenase [ubiquinone] iron-sulfur subunit, mitochondrial [K00235; EC 1.3.5.1]
  SDHC (105873557): succinate dehydrogenase cytochrome b560 subunit, mitochondrial [K00236]
  105882171: succinate dehydrogenase (ubiquinone) cytochrome b560 subunit [K00236]
  SDHD (105862943): succinate dehydrogenase [ubiquinone] cytochrome b small subunit, mitochondrial isoform X1 [K00237]
  105863187: succinate dehydrogenase (ubiquinone) membrane anchor subunit [K00237]
  105877012: ubiquinol-cytochrome c reductase iron-sulfur subunit [K00411; EC 7.1.1.8]
  CYTB (26823990): cytochrome b [K00412]
  CYC1 (105868860): ubiquinol-cytochrome c reductase cytochrome c1 subunit [K00413]
  UQCRC1 (105874931): ubiquinol-cytochrome c reductase core subunit 1 [K00414]
  UQCRC2 (105885296): ubiquinol-cytochrome c reductase core subunit 2 [K00415]
  UQCRH (105877497): ubiquinol-cytochrome c reductase subunit 6 [K00416]
  UQCRB (105875650): ubiquinol-cytochrome c reductase subunit 7 [K00417]
  UQCRQ (105869963): ubiquinol-cytochrome c reductase subunit 8 [K00418]
  105857182: ubiquinol-cytochrome c reductase subunit 9 [K00419]
  UQCR10 (105870914): ubiquinol-cytochrome c reductase subunit 9 [K00419]
  UQCR11 (105860777): ubiquinol-cytochrome c reductase subunit 10 [K00420]
  GPX3 (105858033): glutathione peroxidase [K00432; EC 1.11.1.9]
  GPX5 (105858680): glutathione peroxidase [K00432; EC 1.11.1.9]
  GPX6 (105858683): glutathione peroxidase [K00432; EC 1.11.1.9]
  GPX1 (105874958): glutathione peroxidase [K00432; EC 1.11.1.9]
  GPX8 (105877302): glutathione peroxidase [K00432; EC 1.11.1.9]
  GPX7 (105877562): glutathione peroxidase [K00432; EC 1.11.1.9]
  GPX2 (105878354): glutathione peroxidase [K00432; EC 1.11.1.9]
  PIK3C3 (105885389): phosphatidylinositol 3-kinase catalytic subunit type 3 [K00914; EC 2.7.1.137]
  CASP1 (105862475): caspase-1 [K01370; EC 3.4.22.36]
  APAF1 (105883940): apoptotic protease-activating factor 1 [K02084]
  ATP8 (26823978): ATP synthase F0 subunit 8 [K02125]
  ATP6 (26823979): ATP synthase F0 subunit 6 [K02126]
  ATP5PB (105864015): ATP synthase F(0) complex subunit B1, mitochondrial isoform X1 [K02127]
  ATP5MC3 (105865079): ATP synthase F(0) complex subunit C3, mitochondrial [K02128]
  ATP5MC2 (105870975): ATP synthase F(0) complex subunit C2, mitochondrial isoform X1 [K02128]
  105871783: F-type H+-transporting ATPase subunit c [K02128]
  ATP5MC1 (105885081): ATP synthase F(0) complex subunit C1, mitochondrial [K02128]
  ATP5PF (105871213): ATP synthase-coupling factor 6, mitochondrial [K02131]
  105856555: F-type H+-transporting ATPase subunit alpha [K02132]
  105874841: F-type H+-transporting ATPase subunit alpha [K02132]
  ATP5F1A (105885383): LOW QUALITY PROTEIN: ATP synthase subunit alpha, mitochondrial [K02132]
  105865518: F-type H+-transporting ATPase subunit beta [K02133; EC 7.1.2.2]
  ATP5F1B (105865739): F-type H+-transporting ATPase subunit beta [K02133; EC 7.1.2.2]
  105870333: F-type H+-transporting ATPase subunit beta [K02133; EC 7.1.2.2]
  ATP5F1D (105860785): ATP synthase subunit delta, mitochondrial [K02134]
  ATP5F1E (109729710): ATP synthase subunit epsilon, mitochondrial [K02135]
  ATP5F1C (105858234): LOW QUALITY PROTEIN: ATP synthase subunit gamma, mitochondrial [K02136]
  105863646: F-type H+-transporting ATPase subunit gamma [K02136]
  105863924: F-type H+-transporting ATPase subunit gamma [K02136]
  ATP5PO (105861500): ATP synthase subunit O, mitochondrial [K02137]
  105857636: F-type H+-transporting ATPase subunit d [K02138]
  BAD (105878474): bcl2-associated agonist of cell death [K02158]
  BAX (105865602): apoptosis regulator BAX isoform X2 [K02159]
  BCL2 (105876728): apoptosis regulator Bcl-2 [K02161]
  105880624: caspase 3 [K02187; EC 3.4.22.56]
  CASP3 (105882502): caspase-3 isoform X2 [K02187; EC 3.4.22.56]
  COX1 (26823973): cytochrome c oxidase subunit I [K02256; EC 7.1.1.9]
  COX2 (26823976): cytochrome c oxidase subunit II [K02261]
  COX3 (26823980): cytochrome c oxidase subunit III [K02262]
  COX4I2 (105866063): cytochrome c oxidase subunit 4 [K02263]
  105871362: cytochrome c oxidase subunit 4 [K02263]
  COX5A (105854855): cytochrome c oxidase subunit 5a [K02264]
  105858681: cytochrome c oxidase subunit 5a [K02264]
  COX5B (105883659): cytochrome c oxidase subunit 5b [K02265]
  COX6A1 (105866929): cytochrome c oxidase subunit 6a [K02266]
  COX6A2 (105871035): cytochrome c oxidase subunit 6a [K02266]
  105863327: cytochrome c oxidase subunit 6b [K02267]
  COX6B1 (105876919): cytochrome c oxidase subunit 6b [K02267]
  COX6B2 (105877215): cytochrome c oxidase subunit 6b [K02267]
  109729274: cytochrome c oxidase subunit 6b [K02267]
  109729382: cytochrome c oxidase subunit 6c [K02268]
  109729580: cytochrome c oxidase subunit 6c [K02268]
  109729728: cytochrome c oxidase subunit 6c [K02268]
  109730662: cytochrome c oxidase subunit 6c [K02268]
  109730744: cytochrome c oxidase subunit 6c [K02268]
  109730745: cytochrome c oxidase subunit 6c [K02268]
  109730976: cytochrome c oxidase subunit 6c [K02268]
  109730981: cytochrome c oxidase subunit 6c [K02268]
  109731077: cytochrome c oxidase subunit 6c [K02268]
  109731090: cytochrome c oxidase subunit 6c [K02268]
  COX6C (109731103): cytochrome c oxidase subunit 6c [K02268]
  109731316: cytochrome c oxidase subunit 6c [K02268]
  COX7A2 (105859388): cytochrome c oxidase subunit 7a [K02270]
  COX7A2L (105866963): cytochrome c oxidase subunit 7a [K02270]
  COX7A1 (105876884): cytochrome c oxidase subunit 7a [K02270]
  COX7B2 (105859339): cytochrome c oxidase subunit 7b [K02271]
  109729584: cytochrome c oxidase subunit 7b [K02271]
  COX7B (109730255): cytochrome c oxidase subunit 7b [K02271]
  COX7C (109731319): cytochrome c oxidase subunit 7c [K02272]
  COX8A (109730635): cytochrome c oxidase subunit 8 [K02273]
  DAXX (105885994): death domain-associated protein 6 [K02308]
  PSMA1 (105879995): proteasome subunit alpha type-1 isoform X1 [K02725; EC 3.4.25.1]
  PSMA2 (105858099): proteasome subunit alpha type-2 [K02726; EC 3.4.25.1]
  105874909: 20S proteasome subunit alpha 2 [K02726; EC 3.4.25.1]
  PSMA3 (105882907): proteasome subunit alpha type-3 [K02727; EC 3.4.25.1]
  PSMA4 (105857205): proteasome subunit alpha type-4 isoform X1 [K02728; EC 3.4.25.1]
  PSMA5 (105863984): proteasome subunit alpha type-5 [K02729; EC 3.4.25.1]
  PSMA6 (105855494): proteasome subunit alpha type-6 isoform X1 [K02730; EC 3.4.25.1]
  PSMA8 (105857811): proteasome subunit alpha type-7-like [K02731; EC 3.4.25.1]
  PSMA7 (105875711): proteasome subunit alpha type-7 [K02731; EC 3.4.25.1]
  PSMB1 (105881079): proteasome subunit beta type-1 [K02732; EC 3.4.25.1]
  PSMB2 (105871755): proteasome subunit beta type-2 isoform X1 [K02734; EC 3.4.25.1]
  PSMB3 (105872134): proteasome subunit beta type-3 [K02735; EC 3.4.25.1]
  PSMB4 (105873036): proteasome subunit beta type-4 [K02736; EC 3.4.25.1]
  PSMB5 (105864735): proteasome subunit beta type-5 [K02737; EC 3.4.25.1]
  PSMB6 (105879202): proteasome subunit beta type-6 [K02738; EC 3.4.25.1]
  PSMB7 (105875178): proteasome subunit beta type-7 [K02739; EC 3.4.25.1]
  PSMD2 (105855762): 26S proteasome non-ATPase regulatory subunit 2 [K03028]
  PSMD4 (105873023): 26S proteasome non-ATPase regulatory subunit 4 isoform X1 [K03029]
  PSMD14 (105855038): 26S proteasome non-ATPase regulatory subunit 14 [K03030]
  PSMD8 (105876832): 26S proteasome non-ATPase regulatory subunit 8 [K03031]
  PSMD1 (105862831): 26S proteasome non-ATPase regulatory subunit 1 [K03032]
  PSMD3 (105872092): 26S proteasome non-ATPase regulatory subunit 3 [K03033]
  PSMD12 (105861630): LOW QUALITY PROTEIN: 26S proteasome non-ATPase regulatory subunit 12 [K03035]
  PSMD11 (105855223): 26S proteasome non-ATPase regulatory subunit 11 [K03036]
  PSMD6 (105874262): 26S proteasome regulatory subunit N7 [K03037]
  109730163: 26S proteasome regulatory subunit N7 [K03037]
  PSMD7 (105858950): 26S proteasome non-ATPase regulatory subunit 7 [K03038]
  PSMD13 (105874077): 26S proteasome non-ATPase regulatory subunit 13 [K03039]
  PSMC2 (105861556): 26S protease regulatory subunit 7 [K03061]
  PSMC1 (105876295): 26S protease regulatory subunit 4 [K03062]
  PSMC4 (105876779): 26S protease regulatory subunit 6B [K03063]
  PSMC6 (105867669): 26S protease regulatory subunit 10B [K03064]
  PSMC3 (105884689): 26S protease regulatory subunit 6A [K03065]
  PSMC5 (105861623): 26S protease regulatory subunit 8 isoform X1 [K03066]
  TNF (105858137): tumor necrosis factor isoform X1 [K03156]
  TNFRSF1A (105869061): tumor necrosis factor receptor superfamily member 1A [K03158]
  TRAF2 (105882282): TNF receptor-associated factor 2 isoform X1 [K03173; EC 2.3.2.27]
  EIF2S1 (105880242): LOW QUALITY PROTEIN: eukaryotic translation initiation factor 2 subunit 1 [K03237]
  CAT (105866203): catalase [K03781; EC 1.11.1.6]
  ND1 (26823996): NADH dehydrogenase subunit 1 [K03878; EC 7.1.1.2]
  ND2 (26823994): NADH dehydrogenase subunit 2 [K03879; EC 7.1.1.2]
  ND3 (26823995): NADH dehydrogenase subunit 3 [K03880; EC 7.1.1.2]
  ND4 (26823983): NADH dehydrogenase subunit 4 [K03881; EC 7.1.1.2]
  ND4L (26823982): NADH dehydrogenase subunit 4L [K03882; EC 7.1.1.2]
  ND5 (26823987): NADH dehydrogenase subunit 5 [K03883; EC 7.1.1.2]
  ND6 (26823993): NADH dehydrogenase subunit 6 [K03884; EC 7.1.1.2]
  NDUFS1 (105856893): NADH-ubiquinone oxidoreductase 75 kDa subunit, mitochondrial [K03934; EC 7.1.1.2]
  NDUFS2 (105873549): NADH dehydrogenase [ubiquinone] iron-sulfur protein 2, mitochondrial [K03935; EC 7.1.1.2]
  NDUFS3 (105884600): NADH dehydrogenase [ubiquinone] iron-sulfur protein 3, mitochondrial [K03936; EC 7.1.1.2]
  NDUFS4 (105867019): NADH dehydrogenase [ubiquinone] iron-sulfur protein 4, mitochondrial isoform X1 [K03937]
  NDUFS5 (105879547): NADH dehydrogenase [ubiquinone] iron-sulfur protein 5 [K03938]
  105881169: NADH dehydrogenase (ubiquinone) Fe-S protein 5 [K03938]
  NDUFS6 (105876445): NADH dehydrogenase [ubiquinone] iron-sulfur protein 6, mitochondrial [K03939]
  NDUFS7 (105860789): NADH dehydrogenase [ubiquinone] iron-sulfur protein 7, mitochondrial isoform X1 [K03940; EC 7.1.1.2]
  NDUFS8 (105867432): NADH dehydrogenase [ubiquinone] iron-sulfur protein 8, mitochondrial isoform X1 [K03941; EC 7.1.1.2]
  NDUFV1 (105867420): NADH dehydrogenase [ubiquinone] flavoprotein 1, mitochondrial [K03942; EC 7.1.1.2]
  NDUFV2 (105860911): LOW QUALITY PROTEIN: NADH dehydrogenase [ubiquinone] flavoprotein 2, mitochondrial [K03943; EC 7.1.1.2]
  NDUFV3 (105879121): NADH dehydrogenase [ubiquinone] flavoprotein 3, mitochondrial isoform X5 [K03944]
  105879883: NADH dehydrogenase (ubiquinone) 1 alpha subcomplex subunit 1 [K03945]
  109729268: NADH dehydrogenase (ubiquinone) 1 alpha subcomplex subunit 1 [K03945]
  NDUFA1 (109730235): NADH dehydrogenase [ubiquinone] 1 alpha subcomplex subunit 1 [K03945]
  109731114: NADH dehydrogenase (ubiquinone) 1 alpha subcomplex subunit 1 [K03945]
  NDUFA2 (105862566): NADH dehydrogenase [ubiquinone] 1 alpha subcomplex subunit 2 isoform X1 [K03946]
  NDUFA3 (105874716): NADH dehydrogenase [ubiquinone] 1 alpha subcomplex subunit 3 [K03947]
  COXFA4 (105867259): cytochrome c oxidase subunit NDUFA4 [K03948]
  COXFA4L2 (105877970): NADH dehydrogenase [ubiquinone] 1 alpha subcomplex subunit 4-like 2 isoform X1 [K03948]
  NDUFA5 (105864152): NADH dehydrogenase [ubiquinone] 1 alpha subcomplex subunit 5 [K03949]
  NDUFA6 (105858589): NADH dehydrogenase [ubiquinone] 1 alpha subcomplex subunit 6 [K03950]
  NDUFA7 (105885663): NADH dehydrogenase [ubiquinone] 1 alpha subcomplex subunit 7 [K03951]
  NDUFA8 (105875144): NADH dehydrogenase [ubiquinone] 1 alpha subcomplex subunit 8 [K03952]
  NDUFA9 (105881452): NADH dehydrogenase [ubiquinone] 1 alpha subcomplex subunit 9, mitochondrial [K03953]
  NDUFA10 (105866363): NADH dehydrogenase [ubiquinone] 1 alpha subcomplex subunit 10, mitochondrial [K03954]
  NDUFAB1 (105879726): acyl carrier protein, mitochondrial [K03955]
  105882326: NADH dehydrogenase (ubiquinone) 1 alpha/beta subcomplex 1, acyl-carrier protein [K03955]
  NDUFA11 (105869653): NADH dehydrogenase [ubiquinone] 1 alpha subcomplex subunit 11 [K03956]
  NDUFB2 (105873243): NADH dehydrogenase [ubiquinone] 1 beta subcomplex subunit 2, mitochondrial [K03958]
  NDUFB3 (105856967): NADH dehydrogenase [ubiquinone] 1 beta subcomplex subunit 3 [K03959]
  NDUFB4 (105879910): NADH dehydrogenase [ubiquinone] 1 beta subcomplex subunit 4 [K03960]
  NDUFB5 (105855817): NADH dehydrogenase [ubiquinone] 1 beta subcomplex subunit 5, mitochondrial [K03961]
  NDUFB6 (105871186): NADH dehydrogenase [ubiquinone] 1 beta subcomplex subunit 6 [K03962]
  NDUFB7 (105867920): NADH dehydrogenase [ubiquinone] 1 beta subcomplex subunit 7 [K03963]
  NDUFB8 (105873650): NADH dehydrogenase [ubiquinone] 1 beta subcomplex subunit 8, mitochondrial isoform X1 [K03964]
  105862787: NADH dehydrogenase (ubiquinone) 1 beta subcomplex subunit 9 [K03965]
  NDUFB9 (105884392): NADH dehydrogenase [ubiquinone] 1 beta subcomplex subunit 9 isoform X1 [K03965]
  NDUFB10 (105859618): NADH dehydrogenase [ubiquinone] 1 beta subcomplex subunit 10 [K03966]
  NDUFC1 (105872357): NADH dehydrogenase [ubiquinone] 1 subunit C1, mitochondrial [K03967]
  109730487: NADH dehydrogenase (ubiquinone) 1 subunit C1 [K03967]
  NDUFC2 (105860083): NADH dehydrogenase [ubiquinone] 1 subunit C2 [K03968]
  PPP3CC (105857150): serine/threonine-protein phosphatase 2B catalytic subunit gamma isoform isoform X1 [K04348; EC 3.1.3.16]
  PPP3CA (105863295): serine/threonine-protein phosphatase 2B catalytic subunit alpha isoform isoform X1 [K04348; EC 3.1.3.16]
  PPP3CB (105868798): serine/threonine-protein phosphatase 2B catalytic subunit beta isoform isoform X1 [K04348; EC 3.1.3.16]
  ATF4 (105858535): cyclic AMP-dependent transcription factor ATF-4 [K04374]
  RAC1 (105868254): ras-related C3 botulinum toxin substrate 1 isoform X1 [K04392]
  CASP9 (105870442): caspase-9 [K04399; EC 3.4.22.62]
  MAP3K5 (105857227): mitogen-activated protein kinase kinase kinase 5 isoform X1 [K04426; EC 2.7.11.25]
  MAP2K3 (105856318): dual specificity mitogen-activated protein kinase kinase 3 [K04432; EC 2.7.12.2]
  MAP2K6 (105861678): dual specificity mitogen-activated protein kinase kinase 6 isoform X1 [K04433; EC 2.7.12.2]
  MAPK13 (105861389): mitogen-activated protein kinase 13 [K04441; EC 2.7.11.24]
  MAPK14 (105861390): mitogen-activated protein kinase 14 isoform X1 [K04441; EC 2.7.11.24]
  MAPK11 (105885016): mitogen-activated protein kinase 11 isoform X1 [K04441; EC 2.7.11.24]
  MAPK12 (105885017): mitogen-activated protein kinase 12 [K04441; EC 2.7.11.24]
  TP53 (105877486): cellular tumor antigen p53 [K04451]
  DDIT3 (105877984): DNA damage-inducible transcript 3 protein [K04452]
  UBQLN2 (105864826): ubiquilin-2 [K04523]
  UBQLN4 (105873143): ubiquilin-4 [K04523]
  UBQLN1 (105879515): ubiquilin-1 isoform X1 [K04523]
  UBQLN3 (105883483): ubiquilin-3 [K04523]
  SOD1 (105880121): superoxide dismutase [Cu-Zn] [K04565; EC 1.15.1.1]
  CCS (105867529): copper chaperone for superoxide dismutase [K04569]
  BCL2L1 (105865947): bcl-2-like protein 1 [K04570]
  105867140: bcl-2-like protein 1 [K04570]
  105870495: bcl-2-like protein 1 [K04570]
  NEFL (105880813): neurofilament light polypeptide [K04572]
  NEFM (105880807): neurofilament medium polypeptide [K04573]
  NEFH (105870907): neurofilament heavy polypeptide isoform X3 [K04574]
  ALS2 (105856950): amyotrophic lateral sclerosis 2 protein [K04575]
  HAP1 (105872029): huntingtin-associated protein 1 isoform X1 [K04647]
  DCTN1 (105884583): dynactin subunit 1 isoform X7 [K04648]
  BID (105861876): BH3-interacting domain death agonist isoform X1 [K04726]
  105862473: caspase 12 [K04741; EC 3.4.22.-]
  ITPR3 (105861402): inositol 1,4,5-trisphosphate receptor type 3 [K04960]
  ERBB4 (105862314): receptor tyrosine-protein kinase erbB-4 isoform X1 [K05085; EC 2.7.10.1]
  TNFRSF1B (105882708): tumor necrosis factor receptor superfamily member 1B [K05141]
  GRIA1 (105864722): glutamate receptor 1 isoform X1 [K05197]
  GRIA2 (105881765): glutamate receptor 2 isoform X1 [K05198]
  GRIN1 (105882219): glutamate receptor ionotropic, NMDA 1 [K05208]
  GRIN2A (105882598): glutamate receptor ionotropic, NMDA 2A isoform X1 [K05209]
  GRIN2B (105876685): glutamate receptor ionotropic, NMDA 2B [K05210]
  GRIN2C (105878912): glutamate receptor ionotropic, NMDA 2C [K05211]
  GRIN2D (105865636): glutamate receptor ionotropic, NMDA 2D isoform X1 [K05212]
  TBK1 (105880966): serine/threonine-protein kinase TBK1 isoform X1 [K05410; EC 2.7.11.10]
  NRG1 (105877342): LOW QUALITY PROTEIN: pro-neuregulin-1, membrane-bound isoform [K05455]
  NRG2 (105862554): pro-neuregulin-2, membrane-bound isoform isoform X1 [K05456]
  NRG3 (105871420): pro-neuregulin-3, membrane-bound isoform isoform X1 [K05457]
  NRG4 (105857197): pro-neuregulin-4, membrane-bound isoform isoform X1 [K05458]
  SLC1A2 (105866199): solute carrier family 1 (glial high affinity glutamate transporter), member 2 [K05613]
  PINK1 (105883977): LOW QUALITY PROTEIN: serine\/threonine-protein kinase PINK1, mitochondrial [K05688; EC 2.7.11.1]
  ACTB (105868294): actin, cytoplasmic 1 [K05692]
  ACTG1 (105884969): actin, cytoplasmic 2 [K05692]
  PFN1 (105879276): profilin-1 [K05759]
  PFN2 (105881255): profilin-2 isoform X1 [K05759]
  PFN3 (105883834): profilin-3 [K05759]
  PFN4 (105884341): profilin-4 [K05759]
  VDAC1 (105869973): voltage-dependent anion-selective channel protein 1 [K05862]
  PPP3R1 (105863245): calcineurin subunit B type 1 isoform X1 [K06268]
  PPP3R2 (105873751): calcineurin subunit B type 2 [K06268]
  ADRM1 (105875718): proteasomal ubiquitin receptor ADRM1 isoform X1 [K06691]
  PSMD9 (105880905): 26S proteasome non-ATPase regulatory subunit 9 [K06693]
  MTOR (105886039): serine/threonine-protein kinase mTOR isoform X1 [K07203; EC 2.7.11.1]
  TUBA4A (105857673): tubulin alpha-4A chain [K07374]
  TUBAL3 (105858209): tubulin alpha chain-like 3 [K07374]
  105860065: tubulin alpha-8 chain [K07374]
  TUBA8 (105861860): tubulin alpha-8 chain [K07374]
  105869479: tubulin alpha-1A chain-like isoform X1 [K07374]
  TUBA1A (105869496): tubulin alpha-1A chain [K07374]
  TUBA1C (105869504): tubulin alpha-1C chain [K07374]
  105877774: tubulin alpha-3 chain [K07374]
  TUBB (105855398): tubulin beta chain [K07375]
  TUBB6 (105860986): tubulin beta-6 chain isoform X1 [K07375]
  TUBB4A (105869676): tubulin beta-4A chain [K07375]
  105873482: tubulin beta-2A chain isoform X1 [K07375]
  TUBB1 (105874513): tubulin beta-1 chain [K07375]
  105877917: tubulin beta chain-like [K07375]
  TUBB4B (105882254): tubulin beta-4B chain [K07375]
  PRPH (105869522): peripherin isoform X1 [K07607]
  RAB1A (105871537): ras-related protein Rab-1A isoform X1 [K07874]
  RAB5A (105881575): ras-related protein Rab-5A [K07887]
  105861454: ras-related protein Rab-44-like [K07901]
  RAB8A (105867954): ras-related protein Rab-8A [K07901]
  RAB39B (105866119): ras-related protein Rab-39B [K07925]
  ULK2 (105856303): serine/threonine-protein kinase ULK2 isoform X1 [K08269; EC 2.7.11.1]
  ATG13 (105885072): autophagy-related protein 13 isoform X1 [K08331]
  PIK3R4 (105872695): phosphoinositide 3-kinase regulatory subunit 4 isoform X1 [K08333; EC 2.7.11.1]
  BECN1 (105859442): beclin-1 isoform X1 [K08334]
  CYCS (105875906): cytochrome c [K08738]
  105876468: cytochrome c [K08738]
  105883029: cytochrome c [K08738]
  ERN1 (105861700): serine/threonine-protein kinase/endoribonuclease IRE1 isoform X1 [K08852; EC 2.7.11.1, 3.1.26.-]
  EIF2AK3 (105876638): eukaryotic translation initiation factor 2-alpha kinase 3 [K08860; EC 2.7.11.1]
  XBP1 (105870895): LOW QUALITY PROTEIN: X-box-binding protein 1 [K09027]
  ATF6 (105873568): cyclic AMP-dependent transcription factor ATF-6 alpha [K09054]
  TPR (105855601): nucleoprotein TPR [K09291]
  HSPA5 (105875192): 78 kDa glucose-regulated protein [K09490; EC 5.6.1.10]
  KIF5C (105857620): kinesin heavy chain [K10396; EC 5.6.1.3]
  KIF5A (105877979): kinesin heavy chain isoform X1 [K10396; EC 5.6.1.3]
  KIF5B (105881706): kinesin-1 heavy chain [K10396; EC 5.6.1.3]
  105861075: kinesin light chain 1 [K10407]
  KLC2 (105867447): kinesin light chain 2 [K10407]
  KLC3 (105869527): kinesin light chain 3 isoform X1 [K10407]
  KLC4 (105875830): kinesin light chain 4 isoform X1 [K10407]
  DNAH8 (105861424): dynein heavy chain 8, axonemal [K10408]
  DNAH14 (105863729): LOW QUALITY PROTEIN: dynein heavy chain 14, axonemal [K10408]
  DNAH17 (105866712): dynein heavy chain 17, axonemal [K10408]
  DNAH1 (105875044): dynein heavy chain 1, axonemal isoform X1 [K10408]
  DNAH11 (105875939): dynein heavy chain 11, axonemal [K10408]
  DNAH6 (105876574): dynein heavy chain 6, axonemal isoform X1 [K10408]
  DNAH2 (105877376): dynein heavy chain 2, axonemal isoform X1 [K10408]
  DNAH7 (105877921): dynein heavy chain 7, axonemal isoform X1 [K10408]
  DNAH9 (105878285): LOW QUALITY PROTEIN: dynein heavy chain 9, axonemal [K10408]
  DNAH10 (105880824): dynein heavy chain 10, axonemal [K10408]
  DNAH3 (105885311): dynein heavy chain 3, axonemal [K10408]
  DNAH5 (105885375): dynein heavy chain 5, axonemal isoform X1 [K10408]
  DNAI1 (105874348): dynein intermediate chain 1, axonemal [K10409]
  DNALI1 (105879573): LOW QUALITY PROTEIN: axonemal dynein light intermediate polypeptide 1 [K10410]
  DNAL1 (105858419): dynein light chain 1, axonemal isoform X1 [K10411]
  DNAL4 (105858621): dynein light chain 4, axonemal isoform X1 [K10412]
  DCTN2 (105877983): dynactin subunit 2 isoform X1 [K10424]
  DCTN3 (105874344): dynactin subunit 3 isoform X1 [K10425]
  DCTN4 (105885876): dynactin subunit 4 isoform X1 [K10426]
  DCTN5 (105879725): dynactin subunit 5 [K10427]
  DCTN6 (105882061): dynactin subunit 6 [K10428]
  MAP1LC3B (105855051): microtubule-associated proteins 1A/1B light chain 3B [K10435]
  105863722: microtubule-associated proteins 1A/1B light chain 3C-like [K10435]
  MAP1LC3C (105863733): microtubule-associated proteins 1A/1B light chain 3C [K10435]
  MAP1LC3A (105865824): microtubule-associated proteins 1A/1B light chain 3A [K10435]
  SETX (105859865): ATP-dependent RNA/DNA helicase, senataxin [K10706; EC 5.6.2.5, 5.6.2.3]
  VAPB (105874525): vesicle-associated membrane protein-associated protein B\/C isoform X1 [K10707]
  SEM1 (105867274): 26S proteasome complex subunit DSS1 [K10881]
  DNAI2 (105878894): dynein intermediate chain 2, axonemal [K11143]
  NDUFB11 (105862994): NADH dehydrogenase [ubiquinone] 1 beta subcomplex subunit 11, mitochondrial [K11351]
  NDUFA12 (105877076): NADH dehydrogenase [ubiquinone] 1 alpha subcomplex subunit 12 [K11352]
  NDUFA13 (105858346): NADH dehydrogenase [ubiquinone] 1 alpha subcomplex subunit 13 [K11353]
  HDAC6 (105856366): histone deacetylase 6 isoform X1 [K11407; EC 3.5.1.98]
  TOMM40 (105869508): mitochondrial import receptor subunit TOM40 homolog [K11518]
  TOMM40L (105873552): mitochondrial import receptor subunit TOM40B isoform X1 [K11518]
  DERL1 (105859496): derlin-1 isoform X1 [K11519]
  RGPD4 (105856129): ranBP2-like and GRIP domain-containing protein 4 isoform X1 [K12172; EC 2.3.2.-]
  CHMP2B (105859315): charged multivesicular body protein 2b [K12192]
  TANK (105855035): TRAF family member-associated NF-kappa-B activator isoform X1 [K12650]
  105857075: heterogeneous nuclear ribonucleoprotein A1-like [K12741]
  105861651: heterogeneous nuclear ribonucleoprotein A1-like [K12741]
  105881736: LOW QUALITY PROTEIN: heterogeneous nuclear ribonucleoprotein A1-like [K12741]
  ALYREF (105884949): THO complex subunit 4 [K12881]
  NCBP1 (105873796): nuclear cap-binding protein subunit 1 [K12882]
  SRSF3 (105861392): serine/arginine-rich splicing factor 3 [K12892]
  SRSF7 (105884520): serine/arginine-rich splicing factor 7 [K12896]
  FUS (105871040): RNA-binding protein FUS [K13098]
  HNRNPA2B1 (105875912): heterogeneous nuclear ribonucleoprotein A2/B1 [K13158]
  MATR3 (105862511): matrin 3 [K13213]
  NOS1 (105866961): nitric oxide synthase, brain isoform X1 [K13240; EC 1.14.13.39]
  NOS2 (105857991): nitric oxide synthase, inducible isoform X1 [K13241; EC 1.14.13.39]
  VCP (105874327): transitional endoplasmic reticulum ATPase [K13525]
  105858049: nucleoporin SEH1-like [K14004]
  SEC13 (105869064): protein SEC13 homolog isoform X1 [K14004]
  105872974: nuclear RNA export factor 2 isoform X1 [K14284]
  NXT1 (105857098): NTF2-related export protein 1/2 [K14285]
  NXT2 (105863360): NTF2-related export protein 1/2 [K14285]
  105878779: NTF2-related export protein 1/2 [K14285]
  NUP50 (105867444): nuclear pore complex protein Nup50 [K14295]
  NUP153 (105865196): nuclear pore complex protein Nup153 [K14296]
  NUP98 (105860341): nuclear pore complex protein Nup98-Nup96 [K14297]
  RAE1 (105874540): mRNA export factor [K14298]
  SEH1L (105860967): LOW QUALITY PROTEIN: nucleoporin SEH1 [K14299]
  NUP133 (105871144): nuclear pore complex protein Nup133 [K14300]
  NUP107 (105880993): nuclear pore complex protein Nup107 [K14301]
  NUP37 (105875562): nuclear pore complex protein Nup37 [K14302]
  NUP160 (105884523): nuclear pore complex protein Nup160 [K14303]
  NUP85 (105878931): nuclear pore complex protein Nup85 [K14304]
  NUP43 (105868646): nuclear pore complex protein Nup43 [K14305]
  NUP62CL (105863588): nuclear pore complex protein Nup62 [K14306]
  NUP62 (105865624): nuclear pore complex protein Nup62 [K14306]
  NUP58 (105855737): nucleoporin p58/p45 [K14307]
  NUP54 (105859888): nuclear pore complex protein Nup54 [K14308]
  NUP93 (105866457): nuclear pore complex protein Nup93 [K14309]
  NUP205 (105860180): nuclear pore complex protein Nup205 [K14310]
  NUP188 (105875271): nuclear pore complex protein Nup188 [K14311]
  NUP155 (105855465): nuclear pore complex protein Nup155 [K14312]
  NUP35 (105884496): nuclear pore complex protein Nup53 [K14313]
  NUP210 (105864513): nuclear pore complex protein Nup210 [K14314]
  NUP210L (105885941): nuclear pore complex protein Nup210 [K14314]
  NDC1 (105877591): nucleoporin NDC1 [K14315]
  105858669: LOW QUALITY PROTEIN: POM121-like protein 2 [K14316]
  POM121C (105858826): nuclear envelope pore membrane protein POM 121C-like isoform X1 [K14316]
  NUP214 (105862785): nuclear pore complex protein Nup214 [K14317]
  NUP88 (105879248): nuclear pore complex protein Nup88 [K14318]
  SQSTM1 (105885196): sequestosome-1 isoform X1 [K14381]
  ACTR1A (105874296): alpha-centractin [K16575]
  ACTR1B (105883658): beta-centractin [K16575]
  105860188: LOW QUALITY PROTEIN: actin-related protein 10-like [K16576]
  ACTR10 (105882889): actin-related protein 10 [K16576]
  ANXA7 (105868803): annexin A7/11 [K17095]
  ANXA11 (105870131): annexin A7/11 [K17095]
  RB1CC1 (105885261): RB1-inducible coiled-coil protein 1 isoform X1 [K17589]
  ATG14 (105867661): beclin 1-associated autophagy-related key regulator isoform X1 [K17889]
  ATG2A (105878494): autophagy-related protein 2 homolog A isoform X1 [K17906]
  ATG2B (105885803): autophagy-related protein 2 homolog B isoform X1 [K17906]
  WIPI1 (105861685): WD repeat domain phosphoinositide-interacting protein 1 [K17908]
  WIPI2 (105868428): WD repeat domain phosphoinositide-interacting protein 2 isoform X1 [K17908]
  AMBRA1 (105885026): activating molecule in BECN1-regulated autophagy protein 1 isoform X1 [K17985]
  GLE1 (105875259): nucleoporin GLE1 [K18723]
  SPG11 (105872541): spatacsin isoform X1 [K19026]
  ATG101 (105870326): autophagy-related protein 101 [K19730]
  OPTN (105871996): optineurin isoform X1 [K19946]
  SIGMAR1 (105874342): sigma non-opioid intracellular receptor [K20719]
  MCU (105870162): calcium uniporter protein, mitochondrial [K20858]
  NRBF2 (105870250): nuclear receptor-binding factor 2 isoform X1 [K21246]
  ULK1 (105879455): serine/threonine-protein kinase ULK1 [K21357; EC 2.7.11.1]
  CHCHD10 (105877813): coiled-coil-helix-coiled-coil-helix domain-containing protein 10, mitochondrial [K22759]
  FIG4 (105864956): LOW QUALITY PROTEIN: polyphosphoinositide phosphatase [K22913; EC 3.1.3.-]
  TARDBP (105886045): TAR DNA-binding protein 43 [K23600]
  C9orf72 (105871179): protein C9orf72 homolog [K23609]
  WDR41 (105856525): WD repeat-containing protein 41 isoform X1 [K23610]
  SMCR8 (105861975): Smith-Magenis syndrome chromosomal region candidate gene 8 protein [K23611]
  ATXN2L (105868279): ataxin-2 [K23625]
  ATXN2 (105878691): ataxin-2 [K23625]
